Nitrotoluene degradation - Acinetobacter radioresistens
KEGG pathway arj00633
Organism: Acinetobacter radioresistens (Prokaryotes > Bacteria > other Gammaproteobacteria > Acinetobacter)
Derived from the reference map by orthology, which does not show that the pathway is active here.
Only part of this genome's gene assignments is listed here.
Class: Metabolism > Xenobiotics biodegradation and metabolism

Reactions
* Trinitrotoluene => 4-Hydroxylamino-2,6-dinitrotoluene. Trinitrotoluene + 2 NADPH + 2 H+ <=> 4-Hydroxylamino-2,6-dinitrotoluene + 2 NADP+ + H2O (R08014, EC 1.-.-.-). Catalysed by nitroreductase / dihydropteridine reductase: DOM24_07700.
* Trinitrotoluene => 4-Hydroxylamino-2,6-dinitrotoluene. Trinitrotoluene + 2 NADH + 2 H+ <=> 4-Hydroxylamino-2,6-dinitrotoluene + 2 NAD+ + H2O (R08017, EC 1.-.-.-). Catalysed by nitroreductase / dihydropteridine reductase: DOM24_07700.
* Trinitrotoluene => 2-Hydroxylamino-4,6-dinitrotoluene. Trinitrotoluene + 2 NADH + 2 H+ <=> 2-Hydroxylamino-4,6-dinitrotoluene + 2 NAD+ + H2O (R08042, EC 1.-.-.-). Catalysed by nitroreductase / dihydropteridine reductase: DOM24_07700.
